Murein Biosynthesis in Rhodococcus zopfii NBRC 100606 JCM 9919
Subsystem of EMBL GEMs Rhodococcus zopfii NBRC 100606 JCM 9919, a genome-scale metabolic model of Rhodococcus zopfii NBRC 100606 JCM 9919. It holds 10 reactions and 4 genes.
The model file names no subsystems; reactions are grouped by the subsystem or pathway that their identifiers have in BiGG, VMH, KEGG or MetaCyc, so a group may be only a fragment of its pathway.

reaction | equation | compartment | EC | gene rule | PMID
MDDCP5pp: Murein D,D-carboxypeptidase (murein5p3p) (periplasm) | H2O + Two linked disacharide pentapeptide and tripeptide murein units (uncrosslinked, middle of chain) => D-Alanine + Two linked disacharide tetrapeptide and tripeptide murein units (uncrosslinked, middle of chain) | periplasm | 3.4.16.4 | WP_072809365.1 | -
MPTG: Murein polymerizing transglycosylase | 2 Undecaprenyl-diphospho-N-acetylmuramoyl-(N-acetylglucosamine)-L-ala-D-glu-meso-2,6-diaminopimeloyl-D-ala-D-ala [cytosol] => 2 H+ [cytosol] + 2 Undecaprenyl diphosphate [cytosol] + Two linked disacharide pentapeptide murein units (uncrosslinked, middle of chain) [periplasm] | several | - | WP_072815132.1 | -
MCTP1App: Murein crosslinking transpeptidase 1A:(A2pm->D-ala) (periplasm) | Two linked disacharide pentapeptide murein units (uncrosslinked, middle of chain) => D-Alanine + Two disacharide linked murein units, pentapeptide crosslinked tetrapeptide (A2pm->D-ala) (middle of chain) | periplasm | - | WP_072812062.1 or WP_072812955.1 | -
MDDCP1pp: Murein D,D-carboxypeptidase (murein5px4p) (periplasm) | H2O + Two disacharide linked murein units, pentapeptide crosslinked tetrapeptide (A2pm->D-ala) (middle of chain) => D-Alanine + Two disacharide linked murein units, tetrapeptide corsslinked tetrapeptide (A2pm->D-ala) (middle of chain) | periplasm | 3.4.16.4 | WP_072809365.1 | -
MCTP1Bpp: Murein crosslinking transpeptidase 1B:(A2pm->A2pm) (periplasm) | Two linked disacharide pentapeptide murein units (uncrosslinked, middle of chain) => D-Alanyl-D-alanine + Two disacharide linked murein units, pentapeptide corsslinked tripeptide (A2pm->A2pm) (middle of chain) | periplasm | - | WP_072812062.1 or WP_072812955.1 | -
MDDCP3pp: Murein D,D-carboxypeptidase (murein5p5p) (periplasm) | H2O + Two linked disacharide pentapeptide murein units (uncrosslinked, middle of chain) => D-Alanine + Two linked disacharide pentapeptide and tetrapeptide murein units (uncrosslinked, middle of chain) | periplasm | 3.4.16.4 | WP_072809365.1 | -
MDDCP4pp: Murein D,D-carboxypeptidase (murein5p4p) (periplasm) | H2O + Two linked disacharide pentapeptide and tetrapeptide murein units (uncrosslinked, middle of chain) => D-Alanine + Two linked disacharide tetrapeptide murein units (uncrosslinked, middle of chain) | periplasm | 3.4.16.4 | WP_072809365.1 | -
MPTG2: Murein polymerizing transglycosylase 2 (three linked units) | Undecaprenyl-diphospho-N-acetylmuramoyl-(N-acetylglucosamine)-L-ala-D-glu-meso-2,6-diaminopimeloyl-D-ala-D-ala [cytosol] + Two linked disacharide pentapeptide murein units (uncrosslinked, middle of chain) [periplasm] => H+ [cytosol] + Undecaprenyl diphosphate [cytosol] + Three linked disacharide pentapeptide murein units (uncrosslinked, middle of chain) [periplasm] | several | - | - | -
MCTP2App: Murein crosslinking transpeptidase 1A:(A2pm->D-ala) (periplasm) | Three linked disacharide pentapeptide murein units (uncrosslinked, middle of chain) => 2 D-Alanine + Three disacharide linked murein units (pentapeptide crosslinked tetrapeptide (A2pm->D-ala) tetrapeptide corsslinked tetrapeptide (A2pm->D-ala)) (middle of chain) | periplasm | - | WP_072812062.1 or WP_072812955.1 | -
MDDCP2pp: Murein D,D-carboxypeptidase (murein5px4px4p) (periplasm) | H2O + Three disacharide linked murein units (pentapeptide crosslinked tetrapeptide (A2pm->D-ala) tetrapeptide corsslinked tetrapeptide (A2pm->D-ala)) (middle of chain) => D-Alanine + Three disacharide linked murein units (tetrapeptide crosslinked tetrapeptide (A2pm->D-ala) & tetrapeptide corsslinked tetrapeptide (A2pm->D-ala)) (middle of chain) | periplasm | 3.4.16.4 | WP_072809365.1 | -